IMP biosynthesis via salvage pathway in Catonella morbi ATCC 51271

Class: Purine metabolism. Proteins placed by automatic annotation (unreviewed entries).

Sub-pathway: IMP from hypoxanthine
Step 1 of 1: hypoxanthine phosphoribosyltransferase (EC 2.4.2.8). Genes: GCWU0000282_001238 (V2Y757)
  IMP + diphosphate = hypoxanthine + 5-phospho-alpha-D-ribose 1-diphosphate [RHEA:17973]
  GMP + diphosphate = guanine + 5-phospho-alpha-D-ribose 1-diphosphate [RHEA:25424]
